# Nutrient uptake > phosphorus assimilation > phosphate uptake

Organism: Durio zibethinus
Source: MapMan bin assignment (PLAZA 5.0)

Nutrient uptake > phosphorus assimilation > phosphate uptake > phosphate transporter (PHT1) (12):
Duzib052G0956, Duzib068G0028, Duzib091G0001, Duzib114G0155, Duzib116G0643, Duzib133G1479, Duzib138G1507, Duzib151G0463, Duzib151G0503, Duzib205G0498, Duzib212G0241, Duzib212G0776

Nutrient uptake > phosphorus assimilation > phosphate uptake > phosphate transporter (PHO1) (8):
- Duzib268G1007
- Duzib212G0247
- Duzib251G0374
- Duzib251G0220
- Duzib151G0946
- Duzib248G0434
- Duzib147G1151
- Duzib052G0215

Nutrient uptake > phosphorus assimilation > phosphate uptake > phosphate transporter trafficking factor (PHF1) (3):
- Duzib174G0004
- Duzib128G0113
- Duzib248G0828

Identifier: 25.3.2
Parent bin: Nutrient uptake > phosphorus assimilation
Child terms with annotated genes: Nutrient uptake > phosphorus assimilation > phosphate uptake > phosphate transporter (PHT1) (12); Nutrient uptake > phosphorus assimilation > phosphate uptake > phosphate transporter (PHO1) (8); Nutrient uptake > phosphorus assimilation > phosphate uptake > phosphate transporter trafficking factor (PHF1) (3)
